Pathway: Polyketide sugar unit biosynthesis - Shewanella piezotolerans
KEGG pathway swp00523
Organism: Shewanella piezotolerans (Prokaryotes > Bacteria > other Gammaproteobacteria > Shewanella)
Derived from the reference map by orthology, which does not show that the pathway is active here.
Class: Metabolism > Metabolism of terpenoids and polyketides

## dTDP-L-Rha biosynthesis, Glc-1P => dTDP-L-Rha (module M00793, partly present)
1. D-Glucose 1-phosphate => dTDP-glucose. Reaction R02328. No gene is listed for this step.
2. dTDP-glucose => dTDP-4-oxo-6-deoxy-D-glucose. dTDP-glucose <=> dTDP-4-oxo-6-deoxy-D-glucose + H2O (R06513, EC 4.2.1.46). Catalysed by dTDP-glucose 4,6-dehydratase: swp_1598.
3. dTDP-4-oxo-6-deoxy-D-glucose <=> dTDP-4-dehydro-beta-L-rhamnose (R06514, EC 5.1.3.13). Catalysed by dTDP-4-dehydrorhamnose 3,5-epimerase: swp_1601.
4. dTDP-4-dehydro-beta-L-rhamnose => dTDP-L-rhamnose. dTDP-L-rhamnose + NADP+ <=> dTDP-4-dehydro-beta-L-rhamnose + NADPH + H+ (R02777, EC 1.1.1.133). Catalysed by dTDP-4-dehydrorhamnose reductase: swp_1621.

## Compounds on the reference map, across all species
D-Glucose 1-phosphate; dTDP-4-dehydro-beta-L-rhamnose; dTDP-glucose; dTDP-L-rhamnose; dTDP-4-amino-4,6-dideoxy-D-glucose; dTDP-D-fucose; dTDP-4-oxo-6-deoxy-D-glucose; dTDP-3-oxo-6-deoxy-D-glucose; dTDP-3-oxo-4,6-dideoxy-D-glucose; dTDP-3-amino-3,4,6-trideoxy-D-glucose; dTDP-D-desosamine; dTDP-6-deoxy-D-allose; dTDP-3-methyl-4-oxo-2,6-dideoxy-L-allose; dTDP-L-mycarose; Maltol; dTDP-L-megosamine; dTDP-L-olivose; dTDP-L-oleandrose; dTDP-4-oxo-2,6-dideoxy-D-glucose; dTDP-3-amino-3,6-dideoxy-D-glucose; dTDP-4-oxo-6-deoxy-D-allose; dTDP-4-oxo-2,6-dideoxy-L-mannose; dTDP-4-oxo-2,6-dideoxy-D-allose; dTDP-2,6-dideoxy-D-glycero-hex-2-enos-4-ulose; dTDP-2,6-dideoxy-L-glycero-hex-2-enos-4-ulose; dTDP-2,6-dideoxy-L-erythro-hexos-3-ulose; dTDP-D-mycaminose; dTDP-3-oxo-2,6-dideoxy-D-glucose; dTDP-2,6-dideoxy-D-kanosamine; dTDP-D-angolosamine; dTDP-4-oxo-2,3,6-trideoxy-D-glucose; dTDP-4-amino-2,3,4,6-tetradeoxy-D-glucose; dTDP-D-forosamine; dTDP-L-ristosamine
